LPS lipid A biosynthesis in Sphingomonas prati

Class: Bacterial outer membrane biogenesis. Proteins placed by automatic annotation (unreviewed entries).

Member: UDP-N-acetylglucosamine diphosphorylase (EC 2.7.7.23); glucosamine-1-phosphate N-acetyltransferase (EC 2.3.1.157). Genes: glmU (FHS99_002580, A0A7W9F229)
  N-acetyl-alpha-D-glucosamine 1-phosphate + UTP + H(+) = UDP-N-acetyl-alpha-D-glucosamine + diphosphate [RHEA:13509]
  alpha-D-glucosamine 1-phosphate + acetyl-CoA = N-acetyl-alpha-D-glucosamine 1-phosphate + CoA + H(+) [RHEA:13725]
